One subsystem of AGORA2 Rubrobacter xylanophilus DSM 9941, a genome-scale metabolic model of Rubrobacter xylanophilus DSM 9941, version 2.01: 4 reactions and 2 genes.

reaction | equation | compartment | EC | gene rule | PMID
Chloramphenicol Microbiota nitroreduction | Chloramphenicol + proton + Nicotinamide adenine dinucleotide phosphate - reduced <-> Water + Nicotinamide adenine dinucleotide phosphate + Nitrosochloramphenicol | cytosol | - | 266117.6.993.peg | -
Clonazepam Microbiota nitroreduction | Clonazepam + 3 proton + 3 Nicotinamide adenine dinucleotide phosphate - reduced <-> 7-Aminoclonazepam + 2 Water + 3 Nicotinamide adenine dinucleotide phosphate | cytosol | - | 266117.6.993.peg | -
Cytosine Deaminase (5-Fluorocytosine) | 5-Fluorocytosine + Water + proton -> 5-Fluorouracil + Ammonium | cytosol | - | 266117.6.206.peg | -
Nitrazepam Microbiota nitroreduction | 3 proton + 3 Nicotinamide adenine dinucleotide phosphate - reduced + Nitrazepam, Benzalin, Neozepam <-> 7-Amino Nitrozepam + 2 Water + 3 Nicotinamide adenine dinucleotide phosphate | cytosol | - | 266117.6.993.peg | -

Genes: 266117.6.993.peg, 266117.6.206.peg

Subsystem: Drug metabolism